Organism: Kineococcus radiotolerans SRS30216 = ATCC BAA-149. Proteins placed by automatic annotation (unreviewed entries).

Member: glucuronate isomerase (EC 5.3.1.12). Genes: Krad_0587 (A6W5I7)
  D-glucuronate = D-fructuronate [RHEA:13049]

Pathway: pentose and glucuronate interconversion (carbohydrate metabolism) in Kineococcus radiotolerans SRS30216 = ATCC BAA-149.
